# Porphyrin metabolism - Lysobacter yananisis
KEGG pathway lya00860
Organism: Lysobacter yananisis (Prokaryotes > Bacteria > other Gammaproteobacteria > Lysobacter)
The steps and any description are KEGG's general ones. This genome's genes are matched to them by orthology.
Class: Metabolism > Metabolism of cofactors and vitamins

Porphyrins are a group of chemical compounds with the backbone ring structure consisting of four linked pyrrole units. Metal complexes of porphyrins, as well as those of corrinoids with the one-carbon shorter ring structure, play important biological roles. They include iron-containing heme, magnesium-containing chlorophyll, nickel-containing coenzyme F430 and cobalt-containing cobamide (such as vitamin B12 coenzyme) as shown in this map.

## Heme biosynthesis, plants and bacteria, glutamate => heme (module M00121, complete in this genome)
1) L-Glutamate => L-Glutamyl-tRNA(Glu). tRNA(Glu) + L-Glutamate + ATP <=> L-Glutamyl-tRNA(Glu) + Diphosphate + AMP (R05578, EC 6.1.1.17). Catalysed by glutamyl-tRNA synthetase: gltX (RDV84_25340).
2) L-Glutamyl-tRNA(Glu) => (S)-4-Amino-5-oxopentanoate. L-Glutamyl-tRNA(Glu) + NADPH + H+ <=> (S)-4-Amino-5-oxopentanoate + tRNA(Glu) + NADP+ (R04109, EC 1.2.1.70). Catalysed by glutamyl-tRNA reductase: hemA (RDV84_13850).
3) (S)-4-Amino-5-oxopentanoate => 5-Aminolevulinate. 5-Aminolevulinate <=> (S)-4-Amino-5-oxopentanoate (R02272, EC 5.4.3.8). Catalysed by glutamate-1-semialdehyde 2,1-aminomutase: hemL (RDV84_02205).
4) 5-Aminolevulinate => Porphobilinogen. 2 5-Aminolevulinate <=> Porphobilinogen + 2 H2O (R00036, EC 4.2.1.24). Catalysed by porphobilinogen synthase: hemB (RDV84_08440).
5) Porphobilinogen => Hydroxymethylbilane. 4 Porphobilinogen + H2O <=> Hydroxymethylbilane + 4 Ammonia (R00084, EC 2.5.1.61). Catalysed by hydroxymethylbilane synthase: hemC (RDV84_10415).
6) Hydroxymethylbilane => Uroporphyrinogen III. Hydroxymethylbilane <=> Uroporphyrinogen III + H2O (R03165, EC 4.2.1.75). Catalysed by uroporphyrinogen-III synthase: RDV84_08230.
7) Uroporphyrinogen III => Coproporphyrinogen III. Uroporphyrinogen III <=> Coproporphyrinogen III + 4 CO2 (R03197, EC 4.1.1.37). Catalysed by uroporphyrinogen decarboxylase: hemE (RDV84_00985).
8) Coproporphyrinogen III => Protoporphyrinogen IX. Coproporphyrinogen III + Oxygen <=> Protoporphyrinogen IX + 2 CO2 + 2 H2O (R03220, EC 1.3.3.3). Catalysed by coproporphyrinogen III oxidase: hemF (RDV84_08675). Alternatively: Coproporphyrinogen III + 2 S-Adenosyl-L-methionine <=> Protoporphyrinogen IX + 2 CO2 + 2 L-Methionine + 2 5'-Deoxyadenosine (R06895, EC 1.3.98.3). Catalysed by oxygen-independent coproporphyrinogen III oxidase: RDV84_18070.
9) Protoporphyrinogen IX => Protoporphyrin. Protoporphyrinogen IX + 3 Acceptor <=> Protoporphyrin + 3 Reduced acceptor (R12605, EC 1.3.99.-). Catalysed by protoporphyrinogen IX oxidase: RDV84_24940.
10) Protoporphyrin => Heme. Protoporphyrin + Fe2+ <=> Heme + 2 H+ (R00310, EC 4.98.1.1). Catalysed by protoporphyrin/coproporphyrin ferrochelatase: hemH (RDV84_05920).

## Cobalamin biosynthesis, cobyrinate a,c-diamide => cobalamin (module M00122, complete in this genome)
1) Cob(II)yrinate a,c diamide => Adenosyl cobyrinate a,c diamide. 2 ATP + 2 Cob(II)yrinate a,c diamide + [Reduced NADPH---hemoprotein reductase] <=> 2 Triphosphate + 2 Adenosyl cobyrinate a,c diamide + [Oxidized NADPH---hemoprotein reductase] (R12184, EC 2.5.1.17). Catalysed by cob(I)alamin adenosyltransferase: RDV84_13450; cob(I)alamin adenosyltransferase: cobO (RDV84_12525).
2) Adenosyl cobyrinate a,c diamide => Adenosyl cobyrinate hexaamide. Adenosyl cobyrinate a,c diamide + 4 L-Glutamine + 4 ATP + 4 H2O <=> Adenosyl cobyrinate hexaamide + 4 L-Glutamate + 4 Orthophosphate + 4 ADP (R05225, EC 6.3.5.10). Catalysed by adenosylcobyric acid synthase: RDV84_12545.
3) Adenosyl cobyrinate hexaamide => Adenosyl cobinamide. ATP + Adenosyl cobyrinate hexaamide + (R)-1-Aminopropan-2-ol <=> ADP + Orthophosphate + Adenosyl cobinamide (R07302, EC 6.3.1.10). Catalysed by cobalamin biosynthesis protein CobC: cobD (RDV84_12540); adenosylcobinamide-phosphate synthase: cbiB (RDV84_12535).
4) Adenosyl cobinamide => Adenosyl cobinamide phosphate. Adenosyl cobinamide + ATP <=> Adenosyl cobinamide phosphate + ADP (R05221, EC 2.7.1.156). Catalysed by adenosylcobinamide kinase / adenosylcobinamide-phosphate guanylyltransferase: cobU (RDV84_12550). Alternatively: Adenosyl cobinamide + GTP <=> Adenosyl cobinamide phosphate + GDP (R06558, EC 2.7.1.156). Catalysed by adenosylcobinamide kinase / adenosylcobinamide-phosphate guanylyltransferase: cobU.
  Alternative to steps 3-4: Adenosyl cobyrinate hexaamide => Adenosyl cobinamide phosphate. Adenosyl cobyrinate hexaamide + D-1-Aminopropan-2-ol O-phosphate + ATP <=> Adenosyl cobinamide phosphate + ADP + Orthophosphate (R06529, EC 6.3.1.10). Catalysed by cobalamin biosynthesis protein CobC: cobD; adenosylcobinamide-phosphate synthase: cbiB.
5) Adenosyl cobinamide phosphate => Adenosine-GDP-cobinamide. Adenosyl cobinamide phosphate + GTP <=> Adenosine-GDP-cobinamide + Diphosphate (R05222, EC 2.7.7.62). Catalysed by adenosylcobinamide kinase / adenosylcobinamide-phosphate guanylyltransferase: cobU.
6) New starting compound: Dimethylbenzimidazole => N1-(5-Phospho-alpha-D-ribosyl)-5,6-dimethylbenzimidazole. Nicotinate D-ribonucleotide + Dimethylbenzimidazole <=> Nicotinate + N1-(5-Phospho-alpha-D-ribosyl)-5,6-dimethylbenzimidazole + H+ (R04148, EC 2.4.2.21). Catalysed by nicotinate-nucleotide--dimethylbenzimidazole phosphoribosyltransferase: cobT (RDV84_12555).
7) N1-(5-Phospho-alpha-D-ribosyl)-5,6-dimethylbenzimidazole => alpha-Ribazole. N1-(5-Phospho-alpha-D-ribosyl)-5,6-dimethylbenzimidazole + H2O <=> alpha-Ribazole + Orthophosphate (R04594, EC 3.1.3.73). Catalysed by alpha-ribazole phosphatase: RDV84_12560.
8) Adenosine-GDP-cobinamide + alpha-Ribazole => Cobamide coenzyme. Cobamide coenzyme + GMP <=> Adenosine-GDP-cobinamide + alpha-Ribazole (R05223, EC 2.7.8.26). Catalysed by adenosylcobinamide-GDP ribazoletransferase: RDV84_12565.

## Siroheme biosynthesis, glutamyl-tRNA => siroheme (module M00846, complete in this genome)
1) L-Glutamyl-tRNA(Glu) => (S)-4-Amino-5-oxopentanoate. Reaction R04109 (hemA), as in step 2 of module M00121.
2) (S)-4-Amino-5-oxopentanoate => 5-Aminolevulinate. Reaction R02272 (hemL), as in step 3 of module M00121.
3) 5-Aminolevulinate => Porphobilinogen. Reaction R00036 (hemB), as in step 4 of module M00121.
4) Porphobilinogen => Hydroxymethylbilane. Reaction R00084 (hemC), as in step 5 of module M00121.
5) Hydroxymethylbilane => Uroporphyrinogen III. Reaction R03165 (RDV84_08230), as in step 6 of module M00121.
6) Uroporphyrinogen III => Precorrin 2. 2 S-Adenosyl-L-methionine + Uroporphyrinogen III <=> 2 S-Adenosyl-L-homocysteine + Precorrin 2 (R03194, EC 2.1.1.107). Catalysed by uroporphyrin-III C-methyltransferase / precorrin-2 dehydrogenase / sirohydrochlorin ferrochelatase: cysG (RDV84_00615); uroporphyrin-III C-methyltransferase: RDV84_08225.
7) Precorrin 2 => Sirohydrochlorin. Precorrin 2 + NAD+ <=> Sirohydrochlorin + NADH + H+ (R03947, EC 1.3.1.76). Catalysed by uroporphyrin-III C-methyltransferase / precorrin-2 dehydrogenase / sirohydrochlorin ferrochelatase: cysG.
8) Sirohydrochlorin => Siroheme. Siroheme + 2 H+ <=> Fe2+ + Sirohydrochlorin (R02864, EC 4.99.1.4). Catalysed by uroporphyrin-III C-methyltransferase / precorrin-2 dehydrogenase / sirohydrochlorin ferrochelatase: cysG.

## Further reactions
  Cobyrinate => Cob(II)yrinate a,c diamide. Cobyrinate + 2 L-Glutamine + 2 ATP + 2 H2O <=> Cob(II)yrinate a,c diamide + 2 L-Glutamate + 2 ADP + 2 Orthophosphate (R05815, EC 6.3.5.11). Catalysed by cobyrinic acid a,c-diamide synthase: RDV84_12530.
  Hydrogenobyrinate => Hydrogenobyrinate a,c diamide. Hydrogenobyrinate + 2 L-Glutamine + 2 ATP + 2 H2O <=> Hydrogenobyrinate a,c diamide + 2 Orthophosphate + 2 L-Glutamate + 2 ADP (R05224, EC 6.3.5.9). Catalysed by cobyrinic acid a,c-diamide synthase: RDV84_12530.
  Coproporphyrin III => Fe-coproporphyrin III. Fe-coproporphyrin III + 2 H+ <=> Coproporphyrin III + Fe2+ (R11329, EC 4.99.1.9). Catalysed by protoporphyrin/coproporphyrin ferrochelatase: hemH.
  Cob(I)yrinate a,c diamide => Adenosyl cobyrinate a,c diamide. Cob(I)yrinate a,c diamide + ATP <=> Adenosyl cobyrinate a,c diamide + Triphosphate (R05220, EC 2.5.1.17). Catalysed by cob(I)alamin adenosyltransferase: RDV84_13450; cob(I)alamin adenosyltransferase: cobO.
  Uroporphyrinogen I => Coproporphyrinogen I. Uroporphyrinogen I <=> Coproporphyrinogen I + 4 CO2 (R04972, EC 4.1.1.37). Catalysed by uroporphyrinogen decarboxylase: hemE.
  Fe2+ => Fe3+. Oxygen + 4 Fe2+ + 4 H+ <=> 4 Fe3+ + 2 H2O (R00078, EC 1.16.3.1). Catalysed by bacterioferritin: bfr (RDV84_02880), RDV84_18720.
  Heme => Heme O. Heme + H2O + trans,trans-Farnesyl diphosphate <=> Heme O + Diphosphate (R07411, EC 2.5.1.141). Catalysed by heme o synthase: RDV84_05135.
  Heme O => Heme A. Heme O + H2O + 2 Acceptor <=> Heme A + 2 Reduced acceptor (R07412, EC 1.17.99.9). Catalysed by heme a synthase: RDV84_05140.
  Heme => Biliverdin-IX-delta + Fe2+. Heme + 3 Reduced acceptor + 3 Oxygen <=> Biliverdin-IX-delta + CO + Fe2+ + 3 Acceptor + 3 H2O (R11816, EC 1.14.99.58). Catalysed by heme oxygenase (biliverdin-IX-beta and delta-forming): RDV84_19650, RDV84_20200.
  Heme => Biliverdin-IX-beta + Fe2+. Heme + 3 Reduced acceptor + 3 Oxygen <=> Biliverdin-IX-beta + CO + Fe2+ + 3 Acceptor + 3 H2O (R11817, EC 1.14.99.58). Catalysed by heme oxygenase (biliverdin-IX-beta and delta-forming): RDV84_19650, RDV84_20200.
  Cob(I)alamin => Cobamide coenzyme. ATP + Cob(I)alamin <=> Triphosphate + Cobamide coenzyme (R01492, EC 2.5.1.17). Catalysed by cob(I)alamin adenosyltransferase: RDV84_13450; cob(I)alamin adenosyltransferase: cobO.
  Cobinamide => Adenosyl cobinamide. ATP + Cobinamide <=> Triphosphate + Adenosyl cobinamide (R07268, EC 2.5.1.17). Catalysed by cob(I)alamin adenosyltransferase: RDV84_13450; cob(I)alamin adenosyltransferase: cobO.

## Modules complete in this genome
  Heme biosynthesis, plants and bacteria, glutamate => heme (M00121)
  Cobalamin biosynthesis, cobyrinate a,c-diamide => cobalamin (M00122)
  Siroheme biosynthesis, glutamyl-tRNA => siroheme (M00846)
